Clusters of the STRING functional association network
Organism: Tannerella forsythia
Each line gives the genes, then the name.

BFO_1858 (RHS repeat-associated core domain protein); BFO_1859 (Hypothetical protein); BFO_1860 (RHS repeat-associated core domain protein); BFO_1861 (Hypothetical protein); BFO_1862 (RHS repeat-associated core domain protein); BFO_1863 (Hypothetical protein) -> Mixed, incl. Rhs repeat-associated core
BFO_2578 (Hypothetical protein); BFO_2579 (Hypothetical protein); BFO_2587 (Identified by match to protein family HMM TIGR01643); BFO_2589 (RHS repeat-associated core domain protein); BFO_2590 (Hypothetical protein) -> YD repeat, and Protein of unknown function DUF4280
BFO_0050 (Hypothetical protein); BFO_0051 (Transposase, IS4 family); BFO_0052 (Hypothetical protein); BFO_0053 (Hypothetical protein); BFO_0054 (Radical SAM domain protein); BFO_0055 (Hypothetical protein); BFO_0060 (Radical SAM domain protein); BFO_0077 (Hypothetical protein); BFO_0078 (Putative lipoprotein); BFO_0079 (Radical SAM domain protein); BFO_0080 (Hypothetical protein); BFO_0082 (Peptidase, C39 family); BFO_0086 (Radical SAM domain protein); BFO_0087 (Peptidase, S41 family); BFO_0099 (Hypothetical protein); BFO_0100 (Radical SAM domain protein); BFO_0101 (Hypothetical protein); BFO_0102 (Peptidase, C39 family); BFO_0103 (Hypothetical protein); BFO_0104 (Glycosyltransferase, group 1 family protein); BFO_0624 (Hypothetical protein); BFO_0625 (Hypothetical protein); BFO_0626 (Hypothetical protein); BFO_0627 (Hypothetical protein); BFO_0628 (ATPase family protein); BFO_0629 (Hypothetical protein); BFO_0630 (Hypothetical protein); BFO_0725 (Arylsulfatase); BFO_0733 (Phenylalanine and histidine ammonia-lyase); BFO_0761 (Hypothetical protein); BFO_0762 (Putative cerebroside-sulfatase); BFO_0763 (Hypothetical protein); hutU (Urocanate hydratase); BFO_0767 (Hypothetical protein); BFO_0768 (Hypothetical protein); BFO_0769 (Hypothetical protein); hutI (Imidazolonepropionase); hutH (Histidine ammonia-lyase); BFO_1147 (Hypothetical protein); BFO_1149 (Hypothetical protein); BFO_1150 (Identified by match to protein family HMM PF00581); BFO_1151 (Arylsulfatase); BFO_1152 (MazG nucleotide pyrophosphohydrolase domain protein); BFO_1424 (Radical SAM domain protein); BFO_1635 (Anaerobic sulfatase maturase); BFO_2290 (Arylsulfatase); BFO_3170 (Identified by match to protein family HMM PF04304); BFO_3171 (Peptidase, M28 family); BFO_3208 (Putative flagellar protein FliS); BFO_3209 (Radical SAM domain protein); BFO_3210 (Hypothetical protein) -> Mixed, incl. Anaerobic sulphatase maturase, radical SAM, and Histidine metabolism
BFO_0050 (Hypothetical protein); BFO_0051 (Transposase, IS4 family); BFO_0052 (Hypothetical protein); BFO_0053 (Hypothetical protein); BFO_0054 (Radical SAM domain protein); BFO_0055 (Hypothetical protein); BFO_0060 (Radical SAM domain protein); BFO_0077 (Hypothetical protein); BFO_0078 (Putative lipoprotein); BFO_0079 (Radical SAM domain protein); BFO_0080 (Hypothetical protein); BFO_0082 (Peptidase, C39 family); BFO_0086 (Radical SAM domain protein); BFO_0087 (Peptidase, S41 family); BFO_0099 (Hypothetical protein); BFO_0100 (Radical SAM domain protein); BFO_0101 (Hypothetical protein); BFO_0102 (Peptidase, C39 family); BFO_0103 (Hypothetical protein); BFO_0104 (Glycosyltransferase, group 1 family protein); BFO_0624 (Hypothetical protein); BFO_0625 (Hypothetical protein); BFO_0626 (Hypothetical protein); BFO_0627 (Hypothetical protein); BFO_0628 (ATPase family protein); BFO_0629 (Hypothetical protein); BFO_0630 (Hypothetical protein); BFO_0725 (Arylsulfatase); BFO_1147 (Hypothetical protein); BFO_1149 (Hypothetical protein); BFO_1150 (Identified by match to protein family HMM PF00581); BFO_1151 (Arylsulfatase); BFO_1152 (MazG nucleotide pyrophosphohydrolase domain protein); BFO_1424 (Radical SAM domain protein); BFO_1635 (Anaerobic sulfatase maturase); BFO_2290 (Arylsulfatase); BFO_3170 (Identified by match to protein family HMM PF04304); BFO_3171 (Peptidase, M28 family); BFO_3208 (Putative flagellar protein FliS); BFO_3209 (Radical SAM domain protein); BFO_3210 (Hypothetical protein) -> Mixed, incl. Anaerobic sulphatase maturase, radical SAM, and Pseudo-rSAM protein, GG-Bacteroidales system
BFO_0050 (Hypothetical protein); BFO_0052 (Hypothetical protein); BFO_0060 (Radical SAM domain protein); BFO_0086 (Radical SAM domain protein); BFO_0087 (Peptidase, S41 family); BFO_0099 (Hypothetical protein); BFO_0100 (Radical SAM domain protein); BFO_0101 (Hypothetical protein); BFO_0102 (Peptidase, C39 family); BFO_0103 (Hypothetical protein); BFO_0104 (Glycosyltransferase, group 1 family protein); BFO_0725 (Arylsulfatase); BFO_1147 (Hypothetical protein); BFO_1149 (Hypothetical protein); BFO_1150 (Identified by match to protein family HMM PF00581); BFO_1151 (Arylsulfatase); BFO_1152 (MazG nucleotide pyrophosphohydrolase domain protein); BFO_1424 (Radical SAM domain protein); BFO_1635 (Anaerobic sulfatase maturase); BFO_2290 (Arylsulfatase); BFO_3208 (Putative flagellar protein FliS); BFO_3209 (Radical SAM domain protein); BFO_3210 (Hypothetical protein) -> Mixed, incl. Anaerobic sulphatase maturase, radical SAM, and Sulfatase, N-terminal
BFO_0050 (Hypothetical protein); BFO_0052 (Hypothetical protein); BFO_0060 (Radical SAM domain protein); BFO_0086 (Radical SAM domain protein); BFO_0087 (Peptidase, S41 family); BFO_0099 (Hypothetical protein); BFO_0100 (Radical SAM domain protein); BFO_0101 (Hypothetical protein); BFO_0102 (Peptidase, C39 family); BFO_0103 (Hypothetical protein); BFO_0104 (Glycosyltransferase, group 1 family protein); BFO_0725 (Arylsulfatase); BFO_1424 (Radical SAM domain protein); BFO_1635 (Anaerobic sulfatase maturase); BFO_2290 (Arylsulfatase); BFO_3208 (Putative flagellar protein FliS); BFO_3209 (Radical SAM domain protein); BFO_3210 (Hypothetical protein) -> Mixed, incl. Anaerobic sulphatase maturase, radical SAM, and Sulfatase, N-terminal
BFO_0050 (Hypothetical protein); BFO_0052 (Hypothetical protein); BFO_0060 (Radical SAM domain protein); BFO_0086 (Radical SAM domain protein); BFO_0087 (Peptidase, S41 family); BFO_0725 (Arylsulfatase); BFO_1424 (Radical SAM domain protein); BFO_1635 (Anaerobic sulfatase maturase); BFO_2290 (Arylsulfatase); BFO_3208 (Putative flagellar protein FliS); BFO_3209 (Radical SAM domain protein); BFO_3210 (Hypothetical protein) -> Mixed, incl. Anaerobic sulphatase maturase, radical SAM, and Sulfatase, N-terminal
BFO_0060 (Radical SAM domain protein); BFO_0725 (Arylsulfatase); BFO_1424 (Radical SAM domain protein); BFO_1635 (Anaerobic sulfatase maturase); BFO_2290 (Arylsulfatase) -> Radical SAM superfamily, and Sulfatase, N-terminal
BFO_0099 (Hypothetical protein); BFO_0100 (Radical SAM domain protein); BFO_0101 (Hypothetical protein); BFO_0102 (Peptidase, C39 family); BFO_0103 (Hypothetical protein); BFO_0104 (Glycosyltransferase, group 1 family protein) -> Mixed, incl. Papain-like cysteine protease AvrRpt2, and Glycosyltransferase, GG-Bacteroidales peptide system
BFO_1147 (Hypothetical protein); BFO_1149 (Hypothetical protein); BFO_1150 (Identified by match to protein family HMM PF00581); BFO_1151 (Arylsulfatase); BFO_1152 (MazG nucleotide pyrophosphohydrolase domain protein) -> Mixed, incl. MazG nucleotide pyrophosphohydrolase domain, and Rhodanese-like domain
BFO_0740 (DNA gyrase/topoisomerase IV, A subunit); BFO_1079 (Heavy metal-associated domain protein); BFO_1080 (Peptidase, S41 family); BFO_1082 (Putative DNA gyrase, B subunit); BFO_1083 (Hypothetical protein); dacB (D-alanyl-D-alanine carboxypeptidase/D-alanyl-D-alanine-endopeptidase); gyrB (DNA gyrase, B subunit); gyrA (DNA gyrase, A subunit) -> DNA topoisomerase, type IIA-like domain superfamily, and Heavy-metal-associated domain
BFO_0077 (Hypothetical protein); BFO_0078 (Putative lipoprotein); BFO_0079 (Radical SAM domain protein); BFO_0080 (Hypothetical protein); BFO_0082 (Peptidase, C39 family); BFO_0624 (Hypothetical protein); BFO_0625 (Hypothetical protein); BFO_0626 (Hypothetical protein); BFO_0627 (Hypothetical protein); BFO_0628 (ATPase family protein); BFO_0629 (Hypothetical protein); BFO_0630 (Hypothetical protein); BFO_3170 (Identified by match to protein family HMM PF04304); BFO_3171 (Peptidase, M28 family) -> Mostly uncharacterized, incl. Peptidase M28, and Mismatch repair complex
BFO_0624 (Hypothetical protein); BFO_0625 (Hypothetical protein); BFO_0626 (Hypothetical protein); BFO_0627 (Hypothetical protein); BFO_0628 (ATPase family protein); BFO_0629 (Hypothetical protein) -> Mixed, incl. Mismatch repair complex, and DNA topoisomerase type II (double strand cut, ATP-hydrolyzing) activity
BFO_0077 (Hypothetical protein); BFO_0078 (Putative lipoprotein); BFO_0079 (Radical SAM domain protein); BFO_0080 (Hypothetical protein); BFO_0082 (Peptidase, C39 family) -> Mixed, incl. 4Fe-4S single cluster domain, and Pseudo-rSAM protein, GG-Bacteroidales system
BFO_0733 (Phenylalanine and histidine ammonia-lyase); hutU (Urocanate hydratase); BFO_0767 (Hypothetical protein); BFO_0768 (Hypothetical protein); BFO_0769 (Hypothetical protein); hutI (Imidazolonepropionase); hutH (Histidine ammonia-lyase) -> Histidine metabolism, and Von Willebrand factor (vWF) type A domain
BFO_1282 (Hypothetical protein); BFO_1283 (Hypothetical protein); BFO_1284 (Hypothetical protein); BFO_1285 (Hypothetical protein); BFO_1290 (Hypothetical protein); BFO_1291 (Hypothetical protein) -> Mostly uncharacterized, incl. Cardiolipin synthase N-terminal
BFO_0844 (Hypothetical protein); BFO_0845 (Flavin reductase-like protein); BFO_0848 (Peptidase, S54 family); BFO_0849 (Hypothetical protein); BFO_0850 (Hypothetical protein) -> Mixed, incl. Rhomboid family, and Oxidoreductase activity, acting on the CH-NH group of donors, NAD or NADP as acceptor
BFO_0094 (Integrase core domain protein); BFO_0095 (Hypothetical protein); BFO_0141 (Putative lipoprotein); BFO_0142 (Hypothetical protein); BFO_0144 (Hydrolase, NUDIX family); BFO_0369 (Hypothetical protein); BFO_0370 (Hypothetical protein); BFO_0526 (Hypothetical protein); BFO_0527 (Transposase, IS4 family); BFO_0756 (Hypothetical protein); BFO_0758 (Transposase, IS4 family); BFO_0883 (Hypothetical protein); BFO_0884 (Hypothetical protein); BFO_0886 (Hypothetical protein); BFO_0887 (Peptidase, S9A/B/C family, catalytic domain protein); BFO_1003 (Hypothetical protein); BFO_1004 (Transposase, IS4 family); BFO_1005 (Putative membrane protein); BFO_1006 (Polysaccharide deacetylase); BFO_1141 (Hypothetical protein); BFO_1142 (Hypothetical protein); BFO_1143 (Hypothetical protein); BFO_1378 (Transposase, IS116/IS110/IS902 family); BFO_1382 (Transposase, IS4 family); BFO_1472 (Hypothetical protein); BFO_1534 (Transposase); BFO_1535 (DNA topoisomerase); BFO_1582 (Transposase, IS4 family); BFO_1956 (Transposase, IS4 family); BFO_2049 (Hypothetical protein); BFO_2050 (Hypothetical protein); BFO_2051 (Hypothetical protein); BFO_2052 (Hypothetical protein); BFO_2083 (Repeat protein); BFO_2084 (Hypothetical protein); BFO_2085 (Transposase, IS4 family); BFO_2515 (Hypothetical protein); BFO_2643 (Glycosyltransferase, group 2 family protein); BFO_2644 (Identified by match to protein family HMM PF02638); BFO_2646 (Hypothetical protein); BFO_2679 (Hypothetical protein); BFO_2680 (Putative lipoprotein); BFO_2681 (Hypothetical protein); BFO_2682 (Hypothetical protein); BFO_2855 (Transposase, IS4 family); BFO_3048 (Transposase, IS116/IS110/IS902 family); BFO_3049 (Hypothetical protein); BFO_3125 (Transposase, IS4 family); BFO_3176 (Integrase core domain protein); BFO_3177 (Hypothetical protein); BFO_3178 (Hypothetical protein); BFO_3180 (Transposase, IS4 family); BFO_3278 (Transposase, IS116/IS110/IS902 family) -> Mixed, incl. Transposition, and Transposase zinc-ribbon domain
BFO_0094 (Integrase core domain protein); BFO_0095 (Hypothetical protein); BFO_0141 (Putative lipoprotein); BFO_0142 (Hypothetical protein); BFO_0144 (Hydrolase, NUDIX family); BFO_0369 (Hypothetical protein); BFO_0370 (Hypothetical protein); BFO_0526 (Hypothetical protein); BFO_0527 (Transposase, IS4 family); BFO_0756 (Hypothetical protein); BFO_0758 (Transposase, IS4 family); BFO_0883 (Hypothetical protein); BFO_0884 (Hypothetical protein); BFO_0886 (Hypothetical protein); BFO_0887 (Peptidase, S9A/B/C family, catalytic domain protein); BFO_1003 (Hypothetical protein); BFO_1004 (Transposase, IS4 family); BFO_1005 (Putative membrane protein); BFO_1006 (Polysaccharide deacetylase); BFO_1141 (Hypothetical protein); BFO_1142 (Hypothetical protein); BFO_1143 (Hypothetical protein); BFO_1378 (Transposase, IS116/IS110/IS902 family); BFO_1382 (Transposase, IS4 family); BFO_1472 (Hypothetical protein); BFO_1534 (Transposase); BFO_1535 (DNA topoisomerase); BFO_1582 (Transposase, IS4 family); BFO_1956 (Transposase, IS4 family); BFO_2083 (Repeat protein); BFO_2084 (Hypothetical protein); BFO_2085 (Transposase, IS4 family); BFO_2515 (Hypothetical protein); BFO_2643 (Glycosyltransferase, group 2 family protein); BFO_2644 (Identified by match to protein family HMM PF02638); BFO_2646 (Hypothetical protein); BFO_2855 (Transposase, IS4 family); BFO_3048 (Transposase, IS116/IS110/IS902 family); BFO_3049 (Hypothetical protein); BFO_3125 (Transposase, IS4 family); BFO_3176 (Integrase core domain protein); BFO_3177 (Hypothetical protein); BFO_3178 (Hypothetical protein); BFO_3180 (Transposase, IS4 family); BFO_3278 (Transposase, IS116/IS110/IS902 family) -> Mixed, incl. Transposition, and Transposase, zinc-ribbon
BFO_0094 (Integrase core domain protein); BFO_0095 (Hypothetical protein); BFO_0526 (Hypothetical protein); BFO_0527 (Transposase, IS4 family); BFO_0756 (Hypothetical protein); BFO_0758 (Transposase, IS4 family); BFO_1003 (Hypothetical protein); BFO_1004 (Transposase, IS4 family); BFO_1005 (Putative membrane protein); BFO_1006 (Polysaccharide deacetylase); BFO_1378 (Transposase, IS116/IS110/IS902 family); BFO_1382 (Transposase, IS4 family); BFO_1534 (Transposase); BFO_1535 (DNA topoisomerase); BFO_1582 (Transposase, IS4 family); BFO_1956 (Transposase, IS4 family); BFO_2083 (Repeat protein); BFO_2084 (Hypothetical protein); BFO_2085 (Transposase, IS4 family); BFO_2643 (Glycosyltransferase, group 2 family protein); BFO_2644 (Identified by match to protein family HMM PF02638); BFO_2646 (Hypothetical protein); BFO_2855 (Transposase, IS4 family); BFO_3048 (Transposase, IS116/IS110/IS902 family); BFO_3049 (Hypothetical protein); BFO_3125 (Transposase, IS4 family); BFO_3176 (Integrase core domain protein); BFO_3177 (Hypothetical protein); BFO_3178 (Hypothetical protein); BFO_3180 (Transposase, IS4 family); BFO_3278 (Transposase, IS116/IS110/IS902 family) -> Mixed, incl. Transposition, and Integrase, catalytic core
BFO_0094 (Integrase core domain protein); BFO_0095 (Hypothetical protein); BFO_0526 (Hypothetical protein); BFO_0527 (Transposase, IS4 family); BFO_0756 (Hypothetical protein); BFO_0758 (Transposase, IS4 family); BFO_1378 (Transposase, IS116/IS110/IS902 family); BFO_1382 (Transposase, IS4 family); BFO_1534 (Transposase); BFO_1535 (DNA topoisomerase); BFO_1582 (Transposase, IS4 family); BFO_1956 (Transposase, IS4 family); BFO_2083 (Repeat protein); BFO_2084 (Hypothetical protein); BFO_2085 (Transposase, IS4 family); BFO_2855 (Transposase, IS4 family); BFO_3048 (Transposase, IS116/IS110/IS902 family); BFO_3049 (Hypothetical protein); BFO_3125 (Transposase, IS4 family); BFO_3176 (Integrase core domain protein); BFO_3177 (Hypothetical protein); BFO_3178 (Hypothetical protein); BFO_3180 (Transposase, IS4 family); BFO_3278 (Transposase, IS116/IS110/IS902 family) -> Transposition, and Integrase, catalytic core
BFO_0094 (Integrase core domain protein); BFO_0095 (Hypothetical protein); BFO_0526 (Hypothetical protein); BFO_0527 (Transposase, IS4 family); BFO_0756 (Hypothetical protein); BFO_0758 (Transposase, IS4 family); BFO_1378 (Transposase, IS116/IS110/IS902 family); BFO_1382 (Transposase, IS4 family); BFO_1534 (Transposase); BFO_1535 (DNA topoisomerase); BFO_1582 (Transposase, IS4 family); BFO_1956 (Transposase, IS4 family); BFO_2083 (Repeat protein); BFO_2084 (Hypothetical protein); BFO_2085 (Transposase, IS4 family); BFO_2855 (Transposase, IS4 family); BFO_3125 (Transposase, IS4 family); BFO_3278 (Transposase, IS116/IS110/IS902 family) -> Transposition, and Integrase, catalytic core
BFO_0526 (Hypothetical protein); BFO_0527 (Transposase, IS4 family); BFO_1378 (Transposase, IS116/IS110/IS902 family); BFO_1382 (Transposase, IS4 family); BFO_1534 (Transposase); BFO_1535 (DNA topoisomerase); BFO_1582 (Transposase, IS4 family); BFO_1956 (Transposase, IS4 family); BFO_2855 (Transposase, IS4 family); BFO_3125 (Transposase, IS4 family); BFO_3278 (Transposase, IS116/IS110/IS902 family) -> Transposition
BFO_1378 (Transposase, IS116/IS110/IS902 family); BFO_1382 (Transposase, IS4 family); BFO_1582 (Transposase, IS4 family); BFO_1956 (Transposase, IS4 family); BFO_3125 (Transposase, IS4 family) -> Transposase DDE domain, and Transposition
BFO_3048 (Transposase, IS116/IS110/IS902 family); BFO_3049 (Hypothetical protein); BFO_3176 (Integrase core domain protein); BFO_3177 (Hypothetical protein); BFO_3178 (Hypothetical protein); BFO_3180 (Transposase, IS4 family) -> Mixed, incl. Integrase, catalytic core, and Transposase, IS116/IS110/IS902
BFO_1003 (Hypothetical protein); BFO_1004 (Transposase, IS4 family); BFO_1005 (Putative membrane protein); BFO_1006 (Polysaccharide deacetylase); BFO_2643 (Glycosyltransferase, group 2 family protein); BFO_2644 (Identified by match to protein family HMM PF02638); BFO_2646 (Hypothetical protein) -> Mixed, incl. Mannosyltransferase activity, and Glycosyl hydrolase-like 10
BFO_0141 (Putative lipoprotein); BFO_0142 (Hypothetical protein); BFO_0144 (Hydrolase, NUDIX family); BFO_0369 (Hypothetical protein); BFO_0370 (Hypothetical protein); BFO_0883 (Hypothetical protein); BFO_0884 (Hypothetical protein); BFO_0886 (Hypothetical protein); BFO_0887 (Peptidase, S9A/B/C family, catalytic domain protein); BFO_1472 (Hypothetical protein); BFO_2515 (Hypothetical protein) -> Mixed, incl. Transposase, zinc-ribbon, and Chaperone of endosialidase
BFO_0883 (Hypothetical protein); BFO_0884 (Hypothetical protein); BFO_0886 (Hypothetical protein); BFO_0887 (Peptidase, S9A/B/C family, catalytic domain protein); BFO_2515 (Hypothetical protein) -> Mixed, incl. Chaperone of endosialidase, and Transposase, zinc-ribbon
BFO_0665 (Peptidase, S41 family); BFO_0666 (Hypothetical protein); prfC (Peptide chain release factor 3); BFO_0669 (Hypothetical protein); BFO_0670 (Metallo-beta-lactamase domain protein) -> Mixed, incl. Ketone catabolic process, and Translation release factor activity, codon specific
BFO_0528 (Toxin-antitoxin system, antitoxin component, Xre family); BFO_0529 (Hypothetical protein); BFO_0530 (HipA-like C-terminal domain protein); BFO_0531 (Transcriptional regulator, y4mF family); BFO_0532 (HipA N-terminal domain protein); BFO_0533 (HipA-like C-terminal domain protein); BFO_0597 (HipA-like C-terminal domain protein); BFO_1418 (Hypothetical protein); BFO_1419 (Papain family cysteine protease); BFO_1420 (Hypothetical protein); BFO_3113 (Hypothetical protein); BFO_3114 (Serpin); BFO_3272 (Hypothetical protein); BFO_3273 (ATPase, AAA family); BFO_3274 (DNA-binding helix-turn-helix protein) -> Mixed, incl. HipA-like, C-terminal, and Cro/C1-type helix-turn-helix domain
BFO_1418 (Hypothetical protein); BFO_1419 (Papain family cysteine protease); BFO_1420 (Hypothetical protein); BFO_3113 (Hypothetical protein); BFO_3114 (Serpin) -> Mixed, incl. Regulation of proteolysis, and Papain family cysteine protease
BFO_0528 (Toxin-antitoxin system, antitoxin component, Xre family); BFO_0529 (Hypothetical protein); BFO_0530 (HipA-like C-terminal domain protein); BFO_0531 (Transcriptional regulator, y4mF family); BFO_0532 (HipA N-terminal domain protein); BFO_0533 (HipA-like C-terminal domain protein); BFO_0597 (HipA-like C-terminal domain protein) -> Mixed, incl. HipA-like, C-terminal, and HipA N-terminal domain
BFO_0276 (Hypothetical protein); BFO_0277 (Putative membrane protein); BFO_0278 (Hypothetical protein); BFO_0279 (Hypothetical protein); BFO_0280 (Hypothetical protein); BFO_0281 (Hypothetical protein); BFO_0574 (Bacterial group 2 Ig-like protein); BFO_0575 (Bacterial group 2 Ig-like protein); BFO_0833 (Bacterial group 2 Ig-like protein); BFO_0977 (Hypothetical protein); BFO_1633 (Bacterial group 2 Ig-like protein); BFO_1634 (Bacterial group 2 Ig-like protein); BFO_1865 (Hypothetical protein); BFO_1867 (Hypothetical protein); BFO_1868 (Hypothetical protein); BFO_1869 (Hypothetical protein); BFO_1870 (Hypothetical protein); tadA (Cytidine and deoxycytidylate deaminase zinc-binding region); BFO_1910 (Bacterial group 2 Ig-like protein); BFO_1911 (Identified by match to protein family HMM PF04011); BFO_1912 (Hypothetical protein); BFO_1913 (Hypothetical protein); BFO_1915 (Identified by match to protein family HMM PF07787); BFO_1916 (Hypothetical protein); BFO_1917 (Hypothetical protein); BFO_1918 (Bacterial group 2 Ig-like protein); BFO_1919 (Hypothetical protein); BFO_1920 (Hypothetical protein); BFO_1921 (Hypothetical protein); BFO_2000 (Bacterial group 2 Ig-like protein); BFO_2278 (Oxidoreductase); BFO_2856 (Hypothetical protein); BFO_2857 (Hypothetical protein); BFO_2858 (Hypothetical protein); BFO_2859 (Hypothetical protein); BFO_2860 (Bacterial group 2 Ig-like protein); BFO_2861 (Bacterial group 2 Ig-like protein); BFO_2862 (Bacterial group 2 Ig-like protein); BFO_2863 (Hypothetical protein); BFO_2864 (Bacterial group 2 Ig-like protein); BFO_2865 (Bacterial group 2 Ig-like protein); BFO_2866 (Hypothetical protein); BFO_2911 (Hypothetical protein); BFO_2912 (Bacterial group 2 Ig-like protein) -> Mixed, incl. Bacterial Ig-like domain 2, and Porin activity
BFO_0276 (Hypothetical protein); BFO_0277 (Putative membrane protein); BFO_0278 (Hypothetical protein); BFO_0279 (Hypothetical protein); BFO_0280 (Hypothetical protein); BFO_0281 (Hypothetical protein); BFO_0574 (Bacterial group 2 Ig-like protein); BFO_0575 (Bacterial group 2 Ig-like protein); BFO_0833 (Bacterial group 2 Ig-like protein); BFO_0977 (Hypothetical protein); BFO_1633 (Bacterial group 2 Ig-like protein); BFO_1634 (Bacterial group 2 Ig-like protein); BFO_1910 (Bacterial group 2 Ig-like protein); BFO_1911 (Identified by match to protein family HMM PF04011); BFO_1912 (Hypothetical protein); BFO_1913 (Hypothetical protein); BFO_1915 (Identified by match to protein family HMM PF07787); BFO_1916 (Hypothetical protein); BFO_1917 (Hypothetical protein); BFO_1918 (Bacterial group 2 Ig-like protein); BFO_1919 (Hypothetical protein); BFO_1920 (Hypothetical protein); BFO_1921 (Hypothetical protein); BFO_2000 (Bacterial group 2 Ig-like protein); BFO_2278 (Oxidoreductase); BFO_2856 (Hypothetical protein); BFO_2857 (Hypothetical protein); BFO_2858 (Hypothetical protein); BFO_2859 (Hypothetical protein); BFO_2860 (Bacterial group 2 Ig-like protein); BFO_2861 (Bacterial group 2 Ig-like protein); BFO_2862 (Bacterial group 2 Ig-like protein); BFO_2863 (Hypothetical protein); BFO_2864 (Bacterial group 2 Ig-like protein); BFO_2865 (Bacterial group 2 Ig-like protein); BFO_2866 (Hypothetical protein); BFO_2911 (Hypothetical protein); BFO_2912 (Bacterial group 2 Ig-like protein) -> Mixed, incl. Bacterial Ig-like domain 2, and MamQ/LemA
BFO_0276 (Hypothetical protein); BFO_0277 (Putative membrane protein); BFO_0278 (Hypothetical protein); BFO_0279 (Hypothetical protein); BFO_0280 (Hypothetical protein); BFO_0281 (Hypothetical protein); BFO_0574 (Bacterial group 2 Ig-like protein); BFO_0575 (Bacterial group 2 Ig-like protein); BFO_0833 (Bacterial group 2 Ig-like protein); BFO_0977 (Hypothetical protein); BFO_1633 (Bacterial group 2 Ig-like protein); BFO_1634 (Bacterial group 2 Ig-like protein); BFO_1910 (Bacterial group 2 Ig-like protein); BFO_1918 (Bacterial group 2 Ig-like protein); BFO_1919 (Hypothetical protein); BFO_1920 (Hypothetical protein); BFO_1921 (Hypothetical protein); BFO_2000 (Bacterial group 2 Ig-like protein); BFO_2278 (Oxidoreductase); BFO_2856 (Hypothetical protein); BFO_2857 (Hypothetical protein); BFO_2858 (Hypothetical protein); BFO_2859 (Hypothetical protein); BFO_2860 (Bacterial group 2 Ig-like protein); BFO_2861 (Bacterial group 2 Ig-like protein); BFO_2862 (Bacterial group 2 Ig-like protein); BFO_2863 (Hypothetical protein); BFO_2864 (Bacterial group 2 Ig-like protein); BFO_2865 (Bacterial group 2 Ig-like protein); BFO_2866 (Hypothetical protein); BFO_2912 (Bacterial group 2 Ig-like protein) -> Mixed, incl. Bacterial Ig-like domain 2, and Dihydrofolate reductase activity
